MapMan bin: Coenzyme metabolism > iron-sulfur cluster assembly machinery > cytosolic CIA system > transfer phase > assembly factor (NAR1)
Species: Ceratophyllum demersum
Database: MapMan bin assignment (PLAZA 5.0)
Identifier: 7.11.3.2.4
Parent bin: Coenzyme metabolism > iron-sulfur cluster assembly machinery > cytosolic CIA system > transfer phase

Genes assigned to this bin (1):
- CDE07G0546
